Organism: Acinetobacter brisouii CIP 110357. Proteins placed by automatic annotation (unreviewed entries).

Sub-pathway: IMP from hypoxanthine
Step 1 of 1: hypoxanthine phosphoribosyltransferase (EC 2.4.2.8). Genes: P255_02638 (V2UPS0)
  IMP + diphosphate = hypoxanthine + 5-phospho-alpha-D-ribose 1-diphosphate [RHEA:17973]
  GMP + diphosphate = guanine + 5-phospho-alpha-D-ribose 1-diphosphate [RHEA:25424]

Pathway: IMP biosynthesis via salvage pathway (purine metabolism) in Acinetobacter brisouii CIP 110357.
